Organism: Cloacibacillus porcorum CL-84 T, genome GCF_001701045.1 (Synergistota); 7 of 8 orthologous groups of one pathway present.

- NtpA, Archaeal/vacuolar-type H+-ATPase catalytic subunit A/Vma1 (COG1155; EC 7.1.2.2): BED41_RS07465 (WP_066744509.1, 599 aa), BED41_RS11890 (WP_066746551.1, 601 aa)
- NtpB, Archaeal/vacuolar-type H+-ATPase subunit B/Vma2 (COG1156; EC 7.1.2.2): BED41_RS07470 (WP_066744511.1, 472 aa), BED41_RS11895 (WP_066746554.1, 459 aa)
- NtpI, Archaeal/vacuolar-type H+-ATPase subunit I/STV1 (COG1269; EC 7.1.2.2): BED41_RS07440 (WP_066744498.1, 671 aa), BED41_RS11870 (WP_066746542.1, 656 aa)
- NtpE, Archaeal/vacuolar-type H+-ATPase subunit E/Vma4 (COG1390; EC 7.1.2.2): BED41_RS07450 (WP_066744503.1, 194 aa), BED41_RS11885 (WP_229712303.1, 205 aa)
- NtpD, Archaeal/vacuolar-type H+-ATPase subunit D/Vma8 (COG1394; EC 7.1.2.2): BED41_RS07475 (WP_066744513.1, 208 aa), BED41_RS11855 (WP_066746534.1, 205 aa)
- NtpF, Archaeal/vacuolar-type H+-ATPase subunit F/Vma7 (COG1436; EC 7.1.2.2): BED41_RS07460 (WP_066744507.1, 113 aa), BED41_RS11880 (WP_066746546.1, 102 aa)
- NtpC, Archaeal/vacuolar-type H+-ATPase subunit C/Vma6 (COG1527; EC 7.1.2.2): BED41_RS07455 (WP_066744505.1, 338 aa), BED41_RS11865 (WP_168160269.1, 365 aa)
Not found in this genome: NtpH (COG2811)

Pathway or system: A/V-type ATP synthase.
